A KEGG organism pathway
Organism: Flavobacterium covae (Prokaryotes > Bacteria > Bacteroidota > Flavobacterium)
The steps and any description are KEGG's general ones. This genome's genes are matched to them by orthology.

## Genes
- AWN65_04915: acyltransferase [K19294]
- AWN65_05380: alginate O-acetyltransferase [K19294]
- AWN65_11605: serine acetyltransferase [K00640; EC 2.3.1.30]

Name of this pathway: Exopolysaccharide biosynthesis - Flavobacterium covae
KEGG pathway fcv00543
Class: Metabolism > Glycan biosynthesis and metabolism
